Carbon fixation pathways in prokaryotes - Amycolatopsis sp. YIM 10
KEGG pathway amyy00720
Organism: Amycolatopsis sp. YIM 10 (Prokaryotes > Bacteria > Actinomycetota > Amycolatopsis)
Genes are placed on KEGG's reference pathway by orthology. The organism may not use every step.
Class: Metabolism > Energy metabolism

## Reductive citrate cycle (Arnon-Buchanan cycle) (module M00173, partly present)
1) Acetyl-CoA => Pyruvate. 2 Reduced ferredoxin + Acetyl-CoA + CO2 + 2 H+ <=> 2 Oxidized ferredoxin + Pyruvate + CoA (R01196, EC 1.2.7.11). Catalysed by 2-oxoglutarate/2-oxoacid ferredoxin oxidoreductase subunit alpha: korA2 (YIM_44985), korA1 (YIM_21750); 2-oxoglutarate/2-oxoacid ferredoxin oxidoreductase subunit beta: korB2 (YIM_44990), korB1 (YIM_21745).
2) Pyruvate => Phosphoenolpyruvate. Reaction R00199 or R00206. No gene is listed for this step.
3) Phosphoenolpyruvate => Oxaloacetate. Reaction R00345. No gene is listed for this step.
  Alternative to steps 2-3: Pyruvate => Oxaloacetate. ATP + Pyruvate + HCO3- <=> ADP + Orthophosphate + Oxaloacetate (R00344, EC 6.4.1.1). Catalysed by pyruvate carboxylase: cfiB (YIM_39790).
4) Oxaloacetate => (S)-Malate. (S)-Malate + NAD+ <=> Oxaloacetate + NADH + H+ (R00342, EC 1.1.1.37). Catalysed by malate dehydrogenase: mdh1 (YIM_24290).
5) (S)-Malate <=> Fumarate. (S)-Malate <=> Fumarate + H2O (R01082, EC 4.2.1.2). Catalysed by fumarate hydratase, class I: fumA (YIM_14595); fumarate hydratase, class II: fumC (YIM_05235).
6) Fumarate <=> Succinate. Quinone + Succinate <=> Hydroquinone + Fumarate (R02164, EC 1.3.5.1). Catalysed by succinate dehydrogenase flavoprotein subunit: sdhA2 (YIM_43320), sdhA1 (YIM_13125), frdA (YIM_19355); succinate dehydrogenase iron-sulfur subunit: sdhB (YIM_43325), frdB1 (YIM_13130), frdB2 (YIM_19350); succinate dehydrogenase cytochrome b subunit: YIM_43310, YIM_19360; succinate dehydrogenase membrane anchor subunit: YIM_43315.
7) Succinate => Succinyl-CoA. ATP + Succinate + CoA <=> ADP + Orthophosphate + Succinyl-CoA (R00405, EC 6.2.1.5). Catalysed by succinyl-CoA synthetase alpha subunit: sucD2 (YIM_43615), sucD1 (YIM_19000); succinyl-CoA synthetase beta subunit: sucC2 (YIM_43620), sucC1 (YIM_18995).
8) Succinyl-CoA => 2-Oxoglutarate. 2 Reduced ferredoxin + Succinyl-CoA + CO2 + 2 H+ <=> 2 Oxidized ferredoxin + 2-Oxoglutarate + CoA (R01197, EC 1.2.7.11, 1.2.7.3). Catalysed by 2-oxoglutarate/2-oxoacid ferredoxin oxidoreductase subunit alpha: korA2, korA1; 2-oxoglutarate/2-oxoacid ferredoxin oxidoreductase subunit beta: korB2, korB1.
9) 2-Oxoglutarate => Isocitrate. Isocitrate + NADP+ <=> 2-Oxoglutarate + CO2 + NADPH + H+ (R00267, EC 1.1.1.42). Catalysed by isocitrate dehydrogenase: icd (YIM_43455).
10) Isocitrate => cis-Aconitate. Isocitrate <=> cis-Aconitate + H2O (R01900, EC 4.2.1.3). Catalysed by aconitate hydratase: dmdA (YIM_23285), acnA (YIM_27630).
11) cis-Aconitate => Citrate. Citrate <=> cis-Aconitate + H2O (R01325, EC 4.2.1.3). Catalysed by aconitate hydratase: dmdA, acnA.
12) Citrate => (3S)-Citryl-CoA. Reaction R01322. No gene is listed for this step.
13) (3S)-Citryl-CoA => Oxaloacetate + Acetyl-CoA. Reaction R00354. No gene is listed for this step.

## Further reactions
  Acetyl-CoA => Malonyl-CoA. ATP + Acetyl-CoA + HCO3- <=> ADP + Orthophosphate + Malonyl-CoA (R00742, EC 6.4.1.2). Catalysed by acetyl-CoA carboxylase, biotin carboxylase subunit: accC1 (YIM_26835); acetyl-CoA carboxylase biotin carboxyl carrier protein: accB (YIM_26840), YIM_05635.
  (S)-Methylmalonyl-CoA => (R)-Methylmalonyl-CoA. (R)-Methylmalonyl-CoA <=> (S)-Methylmalonyl-CoA (R02765, EC 5.1.99.1). Catalysed by methylmalonyl-CoA/ethylmalonyl-CoA epimerase: YIM_09035.
  (R)-Methylmalonyl-CoA <=> Succinyl-CoA (R00833, EC 5.4.99.2). Catalysed by methylmalonyl-CoA mutase: mutB (YIM_43075), mutA (YIM_43080).
  L-Malyl-CoA <=> Acetyl-CoA + Glyoxylate (R00473, EC 4.1.3.24). Catalysed by malyl-CoA/(S)-citramalyl-CoA lyase: mcl2 (YIM_00345).
  Propanoyl-CoA => L-erythro-3-Methylmalyl-CoA. Propanoyl-CoA + Glyoxylate <=> L-erythro-3-Methylmalyl-CoA (R00934, EC 4.1.3.24). Catalysed by malyl-CoA/(S)-citramalyl-CoA lyase: mcl2.
  (3S)-Citramalyl-CoA <=> Acetyl-CoA + Pyruvate (R00237, EC 4.1.3.25). Catalysed by malyl-CoA/(S)-citramalyl-CoA lyase: mcl2.
  Acetoacetyl-CoA => Acetyl-CoA. 2 Acetyl-CoA <=> CoA + Acetoacetyl-CoA (R00238, EC 2.3.1.16, 2.3.1.9). Catalysed by acetyl-CoA C-acetyltransferase: fadI (YIM_47300), YIM_09040, fadA1 (YIM_05010), fadA2 (YIM_05915), fadA3 (YIM_14515), YIM_14530, YIM_21940, caiD2 (YIM_20775), paaJ3 (YIM_33185).
  10-Formyltetrahydrofolate => 5,10-Methenyltetrahydrofolate. 5,10-Methenyltetrahydrofolate + H2O <=> 10-Formyltetrahydrofolate + H+ (R01655, EC 3.5.4.9). Catalysed by methylenetetrahydrofolate dehydrogenase (NADP+) / methenyltetrahydrofolate cyclohydrolase: folD (YIM_43520).
  5,10-Methenyltetrahydrofolate => 5,10-Methylenetetrahydrofolate. 5,10-Methylenetetrahydrofolate + NADP+ <=> 5,10-Methenyltetrahydrofolate + NADPH (R01220, EC 1.5.1.5). Catalysed by methylenetetrahydrofolate dehydrogenase (NADP+) / methenyltetrahydrofolate cyclohydrolase: folD.
  5,10-Methylenetetrahydrofolate => 5-Methyltetrahydrofolate. 5-Methyltetrahydrofolate + NAD+ <=> 5,10-Methylenetetrahydrofolate + NADH + H+ (R07168, EC 1.5.1.54). Catalysed by methylenetetrahydrofolate reductase (NADH): metF1 (YIM_13005), metF2 (YIM_36160).
  Acetyl phosphate <=> Acetate. ATP + Acetate <=> ADP + Acetyl phosphate (R00315, EC 2.7.2.1). Catalysed by acetate kinase: ackA1 (YIM_14860), ackA2 (YIM_22255).
  Acetate => Acetyl-CoA. ATP + Acetate + CoA <=> AMP + Diphosphate + Acetyl-CoA (R00235, EC 6.2.1.1). Catalysed by acetyl-CoA synthetase: acsA2 (YIM_02300), acsA4 (YIM_22955), acsA5 (YIM_27790), acsA6 (YIM_32790).
